D-ribose degradation in Agromyces luteolus

Class: Carbohydrate metabolism. Proteins placed by automatic annotation (unreviewed entries).

Sub-pathway: D-ribose 5-phosphate from beta-D-ribopyranose
Step 2 of 2: ribokinase (EC 2.7.1.15). Genes: rbsK (GLX25_03725, A0A7C9HGF6)
  D-ribose + ATP = D-ribose 5-phosphate + ADP + H(+) [RHEA:13697]
